Reactions with no subsystem in Eubacterium callanderi (part 1 of 2)
Subsystem of KBase model GCF_000152245.2, a genome-scale metabolic model of Eubacterium callanderi. It holds 230 reactions and 176 genes.

reaction | equation | compartment | EC | gene rule | PMID
FACOAL160(ISO) | ATP + CoA + fa6 -> PPi + AMP + fa6coa | cytosol | 6.2.1.3 | ELI_RS15240 | -
isohexadecanoyl-1-acylglycerol-3-phosphate O-acyltransferase | fa6coa + 1-isohexadecanoyl-sn-glycerol 3-phosphate -> CoA + H+ + 1,2-diisohexadecanoyl-sn-glycerol 3-phosphate | cytosol | 2.3.1.51 | ELI_RS10965 and ELI_RS18340 | -
isohexadecanoyl-phosphatidate cytidylyltransferase | CTP + 1,2-diisohexadecanoyl-sn-glycerol 3-phosphate <-> PPi + H+ + CDP-1,2-diisohexadecanoylglycerol | cytosol | 2.7.7.41 | ELI_RS06885 | -
isohexadecanoyl-CDPdiacylglycerol:sn-glycerol-3-phosphate 3-phosphatidyltransferase | Glycerol-3-phosphate + CDP-1,2-diisohexadecanoylglycerol <-> CMP + Diisohexadecanoylphosphatidylglycerophosphate | cytosol | 2.7.8.5 | ELI_RS10290 and pgsA | -
isohexadecanoyl-Phosphatidylglycerophosphate phosphohydrolase | H2O + Diisohexadecanoylphosphatidylglycerophosphate -> Phosphate + H+ + Diisohexadecanoylphosphatidylglycerol | cytosol | 3.1.3.27 | ELI_RS18155 | -
isohexadecanoyl-cardiolipin synthase | 2 Diisohexadecanoylphosphatidylglycerol <-> Glycerol + Isohexadecanoylcardiolipin (B. subtilis) | cytosol | - | cls | -
stearoyl-cardiolipin synthase | 2 Phosphatidylglycerol dioctadecanoyl <-> Glycerol + Stearoylcardiolipin (B. subtilis) | cytosol | - | cls | -
isoheptadecanoyl-cardiolipin synthase | 2 Diisoheptadecanoylphosphatidylglycerol <-> Glycerol + Isoheptadecanoylcardiolipin (B. subtilis) | cytosol | - | cls | -
anteisoheptadecanoyl-cardiolipin synthase | 2 Dianteisoheptadecanoylphosphatidylglycerol <-> Glycerol + Anteisoheptadecanoylcardiolipin (B. subtilis) | cytosol | - | cls | -
myristoyl-cardiolipin synthase | 2 Phosphatidylglycerol ditetradecanoyl <-> Glycerol + Myristoylcardiolipin (B. subtilis) | cytosol | - | cls | -
isopentadecanoyl-cardiolipin synthase | 2 Diisopentadecanoylphosphatidylglycerol <-> Glycerol + Isopentadecanoylcardiolipin (B. subtilis) | cytosol | - | cls | -
palmitoyl-cardiolipin synthase | 2 Phosphatidylglycerol dihexadecanoyl <-> Glycerol + Palmitoylcardiolipin (B. subtilis) | cytosol | - | cls | -
isotetradecanoyl-cardiolipin synthase | 2 Diisotetradecanoylphosphatidylglycerol <-> Glycerol + Isotetradecanoylcardiolipin (B. subtilis) | cytosol | - | cls | -
anteisopentadecanoyl-cardiolipin synthase | 2 Dianteisopentadecanoylphosphatidylglycerol <-> Glycerol + Anteisopentadecanoylcardiolipin (B. subtilis) | cytosol | - | cls | -
GramPositiveBiomass auto biomass | 41.2914 ATP + 0.00793966 NAD + 0.00793966 NADP + 0.00793966 CoA + 0.00793966 FAD + 0.00793966 Pyridoxal phosphate + 0.00793966 S-Adenosyl-L-methionine + 0.261005 L-Glutamate + 0.00793966 Heme + 0.00793966 Mn2+ + 0.409331 Glycine + 0.00793966 Zn2+ + 0.267561 L-Alanine + 0.0424026 GTP + 0.323695 L-Lysine + 0.148326 L-Aspartate + 0.00793966 GSH + 0.00793966 Sulfate + 0.193398 L-Arginine + 0.0261242 CTP + 0.261005 L-Glutamine + 0.216753 L-Serine + 0.00793966 TPP + 0.00793966 Cu2+ + 0.113498 L-Methionine + 0.0282247 UTP + 0.00793966 Ca2+ + 0.0544956 L-Tryptophan + 0.176189 L-Phenylalanine + 41.257 H+ + 0.11104 L-Tyrosine + 0.056954 L-Cysteine + 0.00793966 Tetrahydrofolate + 0.00793966 Cl- + 0.34746 L-Leucine + 0.0141089 dATP + 0.00793966 Putrescine + 0.0819482 L-Histidine + 0.161028 L-Proline + 0.148326 L-Asparagine + 0.00793966 Co2+ + 0.307716 L-Valine + 0.186842 L-Threonine + 0.00793966 Calomide + 0.00793966 10-Formyltetrahydrofolate + 0.00793966 K+ + 0.00793966 Riboflavin + 0.0127652 dGTP + 0.00793966 Mg + 0.00793966 Spermidine + 0.270429 L-Isoleucine + 0.00793966 5-Methyltetrahydrofolate + 0.0127652 dCTP + 0.0141089 TTP + 0.00793966 Siroheme + 0.00180606 Bactoprenyl diphosphate + 0.00793966 Fe2+ + 0.00793966 fe3 + 0.00180606 tcam + 0.00793966 ACP + 0.00793966 2-Demethylmenaquinone 8 + 0.00793966 Menaquinone 8 + 0.00858713 phosphatidylethanolamine dioctadecanoyl + 0.00858713 Phosphatidylglycerol dioctadecanoyl + 0.00793966 Ubiquinone-8 + 0.00180606 Peptidoglycan polymer (n subunits) + 0.00180606 glycerol teichoic acid (n=45), linked, unsubstituted + 0.00180606 glycerol teichoic acid (n=45), linked, D-ala substituted + 0.00180606 glycerol teichoic acid (n=45), linked, glucose substituted + 0.00858713 Diisoheptadecanoylphosphatidylethanolamine + 0.00858713 Dianteisoheptadecanoylphosphatidylethanolamine + 0.00858713 Diisoheptadecanoylphosphatidylglycerol + 0.00858713 Dianteisoheptadecanoylphosphatidylglycerol + 0.00180606 Stearoyllipoteichoic acid (n=24), linked, unsubstituted + 0.00180606 Isoheptadecanoyllipoteichoic acid (n=24), linked, unsubstituted + 0.00180606 Anteisoheptadecanoyllipoteichoic acid (n=24), linked, unsubstituted + 0.00180606 Stearoyllipoteichoic acid (n=24), linked, glucose substituted + 0.00180606 Isoheptadecanoyllipoteichoic acid (n=24), linked, glucose substituted + 0.00180606 Anteisoheptadecanoyllipoteichoic acid (n=24), linked, glucose substituted + 0.00180606 Stearoyllipoteichoic acid (n=24), linked, N-acetyl-D-glucosamine + 0.00180606 Isoheptadecanoyllipoteichoic acid (n=24), linked, N-acetyl-D-glucosamine + 0.00180606 Anteisoheptadecanoyllipoteichoic acid (n=24), linked, N-acetyl-D-glucosamine + 0.00180606 Stearoyllipoteichoic acid (n=24), linked, D-alanine substituted + 0.00180606 Isoheptadecanoyllipoteichoic acid (n=24), linked, D-alanine substituted + 0.00180606 Anteisoheptadecanoyllipoteichoic acid (n=24), linked, D-alanine substituted + 0.00858713 Stearoylcardiolipin (B. subtilis) + 0.00858713 Isoheptadecanoylcardiolipin (B. subtilis) + 0.00858713 Anteisoheptadecanoylcardiolipin (B. subtilis) + Protein biosynthesis + DNA replication + RNA transcription -> 45.354 H2O + 41.257 ADP + 41.2491 Phosphate + 0.184894 PPi + 0.00793966 Dimethylbenzimidazole + 0.00793966 Cobinamide + Biomass + 0.00793966 apo-ACP + 0.00722423 Peptidoglycan polymer (n-1 subunits) | cytosol | - | - | -
Teichoic acid (glucose substituted) export | Prenol-45n teichoic acid-glucose substituted + Peptidoglycan polymer (n-1 subunits) <-> H+ + Undecaprenylphosphate + glycerol teichoic acid (n=45), linked, glucose substituted | cytosol | 3.6.3.40 | ELI_RS17280 and ELI_RS09820 | -
Teichoic acid (unsubstituted) export | Prenol-45n teichoic acid + Peptidoglycan polymer (n-1 subunits) <-> H+ + Undecaprenylphosphate + glycerol teichoic acid (n=45), linked, unsubstituted | cytosol | 3.6.3.40 | ELI_RS17280 and ELI_RS09820 | -
Teichoic acid (D-alanine substituted) export | Prenol-45n teichoic acid-alanine substituted + Peptidoglycan polymer (n-1 subunits) <-> H+ + Undecaprenylphosphate + glycerol teichoic acid (n=45), linked, D-ala substituted | cytosol | 3.6.3.40 | ELI_RS17280 and ELI_RS09820 | -
Peptidoglycan subunit synthesis | Undecaprenyl-diphospho-N-acetylmuramoyl--N-acetylglucosamine-L-ala-D-glu-meso-2-6-diaminopimeloyl-D-ala-D-ala + Peptidoglycan polymer (n-1 subunits) <-> Bactoprenyl diphosphate + Peptidoglycan polymer (n subunits) | cytosol | - | ELI_RS11690 and ELI_RS15850 | -
isohexadecanoyl-Diacylglycerol kinase | ATP + 1,2-Diisohexadecanoyl-sn-glycerol <-> ADP + 1,2-diisohexadecanoyl-sn-glycerol 3-phosphate | cytosol | 2.7.1.107 | ELI_RS12495 | -
isohexadecanoyl-glycerol-3-phosphate O-acyltransferase | Glycerol-3-phosphate + fa6coa -> CoA + 1-isohexadecanoyl-sn-glycerol 3-phosphate | cytosol | 2.3.1.15 | plsX and plsY | -
14-methyl-pentadecanoyl-ACP:[acyl-carrier-protein] transferase | CoA + 2 H+ + 14-methyl-pentadecanoyl-ACP <-> fa6coa + ACP | cytosol | 2.3.1.0 | fabD | -
[Acyl-carrier-protein] acetyltransferase | CoA + Myristoyl-ACP <-> Myristoyl-CoA + ACP | cytosol | - | fabD | -
myristoyl-glycerol-3-phosphate O-acyltransferase | Glycerol-3-phosphate + Myristoyl-CoA -> CoA + 1-tetradecanoyl-sn-glycerol 3-phosphate | cytosol | 2.3.1.15 | plsX and plsY | -
myristoyl-1-acylglycerol-3-phosphate O-acyltransferase | H+ + Myristoyl-CoA + 1-tetradecanoyl-sn-glycerol 3-phosphate -> CoA + 1,2-ditetradecanoyl-sn-glycerol 3-phosphate | cytosol | 2.3.1.51 | ELI_RS10965 and ELI_RS18340 | -
stearyl-ACP:[acyl-carrier-protein] transferase | CoA + H+ + Octodecanoyl-ACP <-> strcoa + ACP | cytosol | 2.3.1.3 | fabD | -
stearoyl-1-acylglycerol-3-phosphate O-acyltransferase | H+ + strcoa + 1-octadecanoyl-sn-glycerol 3-phosphate -> CoA + 1,2-dioctadecanoyl-sn-glycerol 3-phosphate | cytosol | 2.3.1.51 | ELI_RS10965 and ELI_RS18340 | -
13-methyl-tetra-decanoyl-ACP:[acyl-carrier-protein] transferase | CoA + 2 H+ + 13-methyl-tetra-decanoyl-ACP <-> fa3coa + ACP | cytosol | 2.3.1.0 | fabD | -
isopentadecanoyl-glycerol-3-phosphate O-acyltransferase | Glycerol-3-phosphate + fa3coa -> CoA + 1-isopentadecanoyl-sn-glycerol 3-phosphate | cytosol | 2.3.1.15 | plsX and plsY | -
isopentadecanoyl-1-acylglycerol-3-phosphate O-acyltransferase | fa3coa + 1-isopentadecanoyl-sn-glycerol 3-phosphate -> CoA + H+ + 1,2-diisopentadecanoyl-sn-glycerol 3-phosphate | cytosol | 2.3.1.51 | ELI_RS10965 and ELI_RS18340 | -
isopentadecanoyl-Diacylglycerol kinase | ATP + 1,2-Diisopentadecanoyl-sn-glycerol <-> ADP + 1,2-diisopentadecanoyl-sn-glycerol 3-phosphate | cytosol | 2.7.1.107 | ELI_RS12495 | -
isopentadecanoyl-phosphatidate cytidylyltransferase | CTP + 1,2-diisopentadecanoyl-sn-glycerol 3-phosphate <-> PPi + H+ + CDP-1,2-diisopentadecanoylglycerol | cytosol | 2.7.7.41 | ELI_RS06885 | -
isopentadecanoyl-CDPdiacylglycerol:sn-glycerol-3-phosphate 3-phosphatidyltransferase | Glycerol-3-phosphate + CDP-1,2-diisopentadecanoylglycerol <-> CMP + Diisopentadecanoylphosphatidylglycerophosphate | cytosol | 2.7.8.5 | ELI_RS10290 and pgsA | -
isopentadecanoyl-Phosphatidylglycerophosphate phosphohydrolase | H2O + Diisopentadecanoylphosphatidylglycerophosphate -> Phosphate + H+ + Diisopentadecanoylphosphatidylglycerol | cytosol | 3.1.3.27 | ELI_RS18155 | -
2-methylbutanoyl-CoA:[acyl-carrier-protein] transferase | 2-Methylbutyryl-CoA + ACP <-> CoA + H+ + 2-methylbutyryl-ACP | cytosol | 2.3.1.0 | fabD | -
4-methyl-3-oxo-hexanoyl-ACP:malonyl-[acyl-carrier-protein] C-acyltransferase (decarboxylating) | Malonyl-acyl-carrierprotein- + 2-methylbutyryl-ACP -> CO2 + ACP + 4-methyl-3-oxo-hexanoyl-ACP | cytosol | 2.3.1.0 | ELI_RS07075 and fabF | -
2-methylpropionyl-CoA:[acyl-carrier-protein] transferase | Isobutyryl-CoA + ACP <-> CoA + H+ + isobutyryl-ACP | cytosol | 2.3.1.0 | fabD | -
2-methylpropionyl-ACP:malonyl-[acyl-carrier-protein] C-acyltransferase (decarboxylating) | Malonyl-acyl-carrierprotein- + isobutyryl-ACP -> CO2 + ACP + 4-methyl-3-oxo-pentanoyl-ACP | cytosol | 2.3.1.0 | ELI_RS07075 and fabF | -
14-methyl-hexa-decanoyl-ACP:[acyl-carrier-protein] transferase | CoA + 2 H+ + 14-methyl-hexa-decanoyl-ACP <-> fa12coa + ACP | cytosol | 2.3.1.0 | fabD | -
anteisoheptadecanoyl-1-acylglycerol-3-phosphate O-acyltransferase | fa12coa + 1-anteisoheptadecanoyl-sn-glycerol 3-phosphate -> CoA + H+ + 1,2-dianteisoheptadecanoyl-sn-glycerol 3-phosphate | cytosol | 2.3.1.51 | ELI_RS10965 and ELI_RS18340 | -
anteisoheptadecanoyl-Diacylglycerol kinase | ATP + 1,2-Dianteisoheptadecanoyl-sn-glycerol <-> ADP + 1,2-dianteisoheptadecanoyl-sn-glycerol 3-phosphate | cytosol | 2.7.1.107 | ELI_RS12495 | -
anteisoheptadecanoyl-phosphatidate cytidylyltransferase | CTP + 1,2-dianteisoheptadecanoyl-sn-glycerol 3-phosphate <-> PPi + H+ + CDP-1,2-dianteisoheptadecanoylglycerol | cytosol | 2.7.7.41 | ELI_RS06885 | -
anteisoheptadecanoyl-CDPdiacylglycerol:sn-glycerol-3-phosphate 3-phosphatidyltransferase | Glycerol-3-phosphate + CDP-1,2-dianteisoheptadecanoylglycerol <-> CMP + Dianteisoheptadecanoylphosphatidylglycerophosphate | cytosol | 2.7.8.5 | ELI_RS10290 and pgsA | -
anteisoheptadecanoyl-Phosphatidylglycerophosphate phosphohydrolase | H2O + Dianteisoheptadecanoylphosphatidylglycerophosphate -> Phosphate + H+ + Dianteisoheptadecanoylphosphatidylglycerol | cytosol | 3.1.3.27 | ELI_RS18155 | -
anteisoheptadecanoyl-CDPdiacylglycerol-serine O-phosphatidyltransferase | L-Serine + CDP-1,2-dianteisoheptadecanoylglycerol -> CMP + 2 H+ + Dianteisoheptadecanoylphosphatidylserine | cytosol | 2.7.8.8 | - | -
anteisoheptadecanoyl-phosphatidylserine decarboxylase | 2 H+ + Dianteisoheptadecanoylphosphatidylserine -> CO2 + Dianteisoheptadecanoylphosphatidylethanolamine | cytosol | 4.1.1.65 | - | -
anteisoheptadecanoyl-glycerol-3-phosphate O-acyltransferase | Glycerol-3-phosphate + fa12coa -> CoA + 1-anteisoheptadecanoyl-sn-glycerol 3-phosphate | cytosol | 2.3.1.15 | plsX and plsY | -
12-methyl-tetra-decanoyl-ACP:[acyl-carrier-protein] transferase | CoA + 2 H+ + 12-methyl-tetra-decanoyl-ACP <-> fa4coa + ACP | cytosol | 2.3.1.0 | fabD | -
anteisopentadecanoyl-glycerol-3-phosphate O-acyltransferase | Glycerol-3-phosphate + fa4coa -> CoA + 1-anteisopentadecanoyl-sn-glycerol 3-phosphate | cytosol | 2.3.1.15 | plsX and plsY | -
anteisopentadecanoyl-1-acylglycerol-3-phosphate O-acyltransferase | fa4coa + 1-anteisopentadecanoyl-sn-glycerol 3-phosphate -> CoA + H+ + 1,2-dianteisopentadecanoyl-sn-glycerol 3-phosphate | cytosol | 2.3.1.51 | ELI_RS10965 and ELI_RS18340 | -
anteisopentadecanoyl-phosphatidate cytidylyltransferase | CTP + 1,2-dianteisopentadecanoyl-sn-glycerol 3-phosphate <-> PPi + H+ + CDP-1,2-dianteisopentadecanoylglycerol | cytosol | 2.7.7.41 | ELI_RS06885 | -
anteisopentadecanoyl-CDPdiacylglycerol:sn-glycerol-3-phosphate 3-phosphatidyltransferase | Glycerol-3-phosphate + CDP-1,2-dianteisopentadecanoylglycerol <-> CMP + Dianteisopentadecanoylphosphatidylglycerophosphate | cytosol | 2.7.8.5 | ELI_RS10290 and pgsA | -
anteisopentadecanoyl-Phosphatidylglycerophosphate phosphohydrolase | H2O + Dianteisopentadecanoylphosphatidylglycerophosphate -> Phosphate + H+ + Dianteisopentadecanoylphosphatidylglycerol | cytosol | 3.1.3.27 | ELI_RS18155 | -
anteisopentadecanoyl-Diacylglycerol kinase | ATP + 1,2-Dianteisopentadecanoyl-sn-glycerol <-> ADP + 1,2-dianteisopentadecanoyl-sn-glycerol 3-phosphate | cytosol | 2.7.1.107 | ELI_RS12495 | -
12-methyl-tridecanoyl-ACP:[acyl-carrier-protein] transferase | CoA + 2 H+ + 12-methyl-tridecanoyl-ACP <-> fa1coa + ACP | cytosol | 2.3.1.0 | fabD | -
isotetradecanoyl-1-acylglycerol-3-phosphate O-acyltransferase | fa1coa + 1-isotetradecanoyl-sn-glycerol 3-phosphate -> CoA + H+ + 1,2-diisotetradecanoyl-sn-glycerol 3-phosphate | cytosol | 2.3.1.51 | ELI_RS10965 and ELI_RS18340 | -
isotetradecanoyl-phosphatidate cytidylyltransferase | CTP + 1,2-diisotetradecanoyl-sn-glycerol 3-phosphate <-> PPi + H+ + CDP-1,2-diisotetradecanoylglycerol | cytosol | 2.7.7.41 | ELI_RS06885 | -
isotetradecanoyl-CDPdiacylglycerol:sn-glycerol-3-phosphate 3-phosphatidyltransferase | Glycerol-3-phosphate + CDP-1,2-diisotetradecanoylglycerol <-> CMP + Diisotetradecanoylphosphatidylglycerophosphate | cytosol | 2.7.8.5 | ELI_RS10290 and pgsA | -
isotetradecanoyl-Phosphatidylglycerophosphate phosphohydrolase | H2O + Diisotetradecanoylphosphatidylglycerophosphate -> Phosphate + H+ + Diisotetradecanoylphosphatidylglycerol | cytosol | 3.1.3.27 | ELI_RS18155 | -
isotetradecanoyl-Diacylglycerol kinase | ATP + 1,2-Diisotetradecanoyl-sn-glycerol <-> ADP + 1,2-diisotetradecanoyl-sn-glycerol 3-phosphate | cytosol | 2.7.1.107 | ELI_RS12495 | -
isotetradecanoyl-glycerol-3-phosphate O-acyltransferase | Glycerol-3-phosphate + fa1coa -> CoA + 1-isotetradecanoyl-sn-glycerol 3-phosphate | cytosol | 2.3.1.15 | plsX and plsY | -
15-methyl-hexa-decanoyl-ACP:[acyl-carrier-protein] transferase | CoA + 2 H+ + 15-methyl-hexa-decanoyl-ACP <-> fa11coa + ACP | cytosol | 2.3.1.0 | fabD | -
isoheptadecanoyl-glycerol-3-phosphate O-acyltransferase | Glycerol-3-phosphate + fa11coa -> CoA + 1-isoheptadecanoyl-sn-glycerol 3-phosphate | cytosol | 2.3.1.15 | plsX and plsY | -
isoheptadecanoyl-1-acylglycerol-3-phosphate O-acyltransferase | fa11coa + 1-isoheptadecanoyl-sn-glycerol 3-phosphate -> CoA + H+ + 1,2-diisoheptadecanoyl-sn-glycerol 3-phosphate | cytosol | 2.3.1.51 | ELI_RS10965 and ELI_RS18340 | -
isoheptadecanoyl-Diacylglycerol kinase | ATP + 1,2-Diisoheptadecanoyl-sn-glycerol <-> ADP + 1,2-diisoheptadecanoyl-sn-glycerol 3-phosphate | cytosol | 2.7.1.107 | ELI_RS12495 | -
isoheptadecanoyl-phosphatidate cytidylyltransferase | CTP + 1,2-diisoheptadecanoyl-sn-glycerol 3-phosphate <-> PPi + H+ + CDP-1,2-diisoheptadecanoylglycerol | cytosol | 2.7.7.41 | ELI_RS06885 | -
isoheptadecanoyl-CDPdiacylglycerol:sn-glycerol-3-phosphate 3-phosphatidyltransferase | Glycerol-3-phosphate + CDP-1,2-diisoheptadecanoylglycerol <-> CMP + Diisoheptadecanoylphosphatidylglycerophosphate | cytosol | 2.7.8.5 | ELI_RS10290 and pgsA | -
isoheptadecanoyl-Phosphatidylglycerophosphate phosphohydrolase | H2O + Diisoheptadecanoylphosphatidylglycerophosphate -> Phosphate + H+ + Diisoheptadecanoylphosphatidylglycerol | cytosol | 3.1.3.27 | ELI_RS18155 | -
isoheptadecanoyl-CDPdiacylglycerol-serine O-phosphatidyltransferase | L-Serine + CDP-1,2-diisoheptadecanoylglycerol -> CMP + 2 H+ + Diisoheptadecanoylphosphatidylserine | cytosol | 2.7.8.8 | - | -
isoheptadecanoyl-phosphatidylserine decarboxylase | 2 H+ + Diisoheptadecanoylphosphatidylserine -> CO2 + Diisoheptadecanoylphosphatidylethanolamine | cytosol | 4.1.1.65 | - | -
3-methylbutanoyl-CoA:[acyl-carrier-protein] transferase | Isovaleryl-CoA + ACP <-> CoA + H+ + isovaleryl-ACP | cytosol | 2.3.1.0 | fabD | -
3-methylbutanoyl-ACP:malonyl-[acyl-carrier-protein] C-acyltransferase (decarboxylating) | Malonyl-acyl-carrierprotein- + isovaleryl-ACP -> CO2 + ACP + 5-methyl-3-oxo-hexanoyl-ACP | cytosol | 2.3.1.0 | ELI_RS07075 and fabF | -
5-methyl-3-oxo-hexanoyl-ACP:NADP+ oxidoreductase | NADPH + H+ + 5-methyl-3-oxo-hexanoyl-ACP <-> NADP + 5-methyl-3-hydroxy-hexanoyl-ACP | cytosol | 1.1.1.0 | ELI_RS12915 and fabG and ELI_RS01405 and hdhA and ELI_RS08025 and ELI_RS05140 and ELI_RS12585 | -
5-methyl-3-hydroxy-hexanoyl-ACP hydro-lyase | 5-methyl-3-hydroxy-hexanoyl-ACP -> H2O + 5-methyl-trans-hex-2-enoyl-ACP | cytosol | 4.2.1.0 | - | -
5-methyl-trans-hex-2-enoyl-ACP:NAD+ oxidoreductase (A-specific) | NADH + H+ + 5-methyl-trans-hex-2-enoyl-ACP -> NAD + 5-methyl-hexanoyl-ACP | cytosol | 1.3.1.0 | - | -
5-methyl-hexanoyl-ACP:malonyl-[acyl-carrier-protein] C-acyltransferase (decarboxylating) | Malonyl-acyl-carrierprotein- + 5-methyl-hexanoyl-ACP -> CO2 + ACP + 7-methyl-3-oxo-octanoyl-ACP | cytosol | 2.3.1.0 | ELI_RS07075 and fabF | -
7-methyl-3-oxo-octanoyl-ACP:NADP+ oxidoreductase | NADPH + H+ + 7-methyl-3-oxo-octanoyl-ACP <-> NADP + 7-methyl-3-hydroxy-octanoyl-ACP | cytosol | 1.1.1.0 | ELI_RS12915 and fabG and ELI_RS01405 and hdhA and ELI_RS08025 and ELI_RS05140 and ELI_RS12585 | -
7-methyl-3-hydroxy-octanoyl-ACP hydro-lyase | 7-methyl-3-hydroxy-octanoyl-ACP -> H2O + 7-methyl-trans-oct-2-enoyl-ACP | cytosol | 4.2.1.0 | - | -
7-methyl-trans-oct-2-enoyl-ACP:NAD+ oxidoreductase (A-specific) | NADH + H+ + 7-methyl-trans-oct-2-enoyl-ACP -> NAD + 7-methyl-octanoyl-ACP | cytosol | 1.3.1.0 | - | -
7-methyl-octanoyl-ACP:malonyl-[acyl-carrier-protein] C-acyltransferase (decarboxylating) | Malonyl-acyl-carrierprotein- + 7-methyl-octanoyl-ACP -> CO2 + ACP + 9-methyl-3-oxo-decanoyl-ACP | cytosol | 2.3.1.0 | ELI_RS07075 and fabF | -
9-methyl-3-oxo-decanoyl-ACP:NADP+ oxidoreductase | NADPH + H+ + 9-methyl-3-oxo-decanoyl-ACP <-> NADP + 9-methyl-3-hydroxy-decanoyl-ACP | cytosol | 1.1.1.0 | ELI_RS12915 and fabG and ELI_RS01405 and hdhA and ELI_RS08025 and ELI_RS05140 and ELI_RS12585 | -
9-methyl-3-hydroxy-decanoyl-ACP hydro-lyase | 9-methyl-3-hydroxy-decanoyl-ACP -> H2O + 9-methyl-trans-dec-2-enoyl-ACP | cytosol | 4.2.1.0 | - | -
9-methyl-trans-dec-2-enoyl-ACP:NAD+ oxidoreductase (A-specific) | NADH + H+ + 9-methyl-trans-dec-2-enoyl-ACP -> NAD + 9-methyl-decanoyl-ACP | cytosol | 1.3.1.0 | - | -
9-methyl-decanoyl-ACP:malonyl-[acyl-carrier-protein] C-acyltransferase (decarboxylating) | Malonyl-acyl-carrierprotein- + 9-methyl-decanoyl-ACP -> CO2 + ACP + 11-methyl-3-oxo-dodecanoyl-ACP | cytosol | 2.3.1.0 | ELI_RS07075 and fabF | -
11-methyl-3-oxo-dodecanoyl-ACP:NADP+ oxidoreductase | NADPH + H+ + 11-methyl-3-oxo-dodecanoyl-ACP <-> NADP + 11-methyl-3-hydroxy-dodecanoyl-ACP | cytosol | 1.1.1.0 | ELI_RS12915 and fabG and ELI_RS01405 and hdhA and ELI_RS08025 and ELI_RS05140 and ELI_RS12585 | -
11-methyl-3-hydroxy-dodecanoyl-ACP hydro-lyase | 11-methyl-3-hydroxy-dodecanoyl-ACP -> H2O + 11-methyl-trans-dodec-2-enoyl-ACP | cytosol | 4.2.1.0 | - | -
11-methyl-trans-dodec-2-enoyl-ACP:NAD+ oxidoreductase (A-specific) | NADH + H+ + 11-methyl-trans-dodec-2-enoyl-ACP -> NAD + 11-methyl-dodecanoyl-ACP | cytosol | 1.3.1.0 | - | -
11-methyl-dodecanoyl-ACP:malonyl-[acyl-carrier-protein] C-acyltransferase (decarboxylating) | Malonyl-acyl-carrierprotein- + 11-methyl-dodecanoyl-ACP -> CO2 + ACP + 13-methyl-3-oxo-tetra-decanoyl-ACP | cytosol | 2.3.1.0 | ELI_RS07075 and fabF | -
13-methyl-3-oxo-tetra-decanoyl-ACP:NADP+ oxidoreductase | NADPH + H+ + 13-methyl-3-oxo-tetra-decanoyl-ACP <-> NADP + 13-methyl-3-hydroxy-tetra-decanoyl-ACP | cytosol | 1.1.1.0 | ELI_RS12915 and fabG and ELI_RS01405 and hdhA and ELI_RS08025 and ELI_RS05140 and ELI_RS12585 | -
13-methyl-3-hydroxy-tetra-decanoyl-ACP hydro-lyase | 13-methyl-3-hydroxy-tetra-decanoyl-ACP -> H2O + 13-methyl-trans-tetra-dec-2-enoyl-ACP | cytosol | 4.2.1.0 | - | -
13-methyl-trans-tetra-dec-2-enoyl-ACP:NAD+ oxidoreductase (A-specific) | NADH + H+ + 13-methyl-trans-tetra-dec-2-enoyl-ACP -> NAD + 13-methyl-tetra-decanoyl-ACP | cytosol | 1.3.1.0 | - | -
13-methyl-tetra-decanoyl-ACP:malonyl-[acyl-carrier-protein] C-acyltransferase (decarboxylating) | Malonyl-acyl-carrierprotein- + 13-methyl-tetra-decanoyl-ACP -> CO2 + ACP + 15-methyl-3-oxo-hexa-decanoyl-ACP | cytosol | 2.3.1.0 | ELI_RS07075 and fabF | -
15-methyl-3-oxo-hexa-decanoyl-ACP:NADP+ oxidoreductase | NADPH + H+ + 15-methyl-3-oxo-hexa-decanoyl-ACP <-> NADP + 15-methyl-3-hydroxy-hexa-decanoyl-ACP | cytosol | 1.1.1.0 | ELI_RS12915 and fabG and ELI_RS01405 and hdhA and ELI_RS08025 and ELI_RS05140 and ELI_RS12585 | -
15-methyl-3-hydroxy-hexa-decanoyl-ACP hydro-lyase | 15-methyl-3-hydroxy-hexa-decanoyl-ACP -> H2O + 15-methyl-trans-hexa-dec-2-enoyl-ACP | cytosol | 4.2.1.0 | - | -
15-methyl-trans-hexa-dec-2-enoyl-ACP:NAD+ oxidoreductase (A-specific) | NADH + H+ + 15-methyl-trans-hexa-dec-2-enoyl-ACP -> NAD + 15-methyl-hexa-decanoyl-ACP | cytosol | 1.3.1.0 | - | -
4-methyl-3-oxo-pentanoyl-ACP:NADP+ oxidoreductase | NADPH + H+ + 4-methyl-3-oxo-pentanoyl-ACP <-> NADP + 4-methyl-3-hydroxy-pentanoyl-ACP | cytosol | 1.1.1.0 | ELI_RS12915 and fabG and ELI_RS01405 and hdhA and ELI_RS08025 and ELI_RS05140 and ELI_RS12585 | -
4-methyl-3-oxo-hexanoyl-ACP:NADP+ oxidoreductase | NADPH + H+ + 4-methyl-3-oxo-hexanoyl-ACP <-> NADP + 4-methyl-3-hydroxy-hexanoyl-ACP | cytosol | 1.1.1.0 | ELI_RS12915 and fabG and ELI_RS01405 and hdhA and ELI_RS08025 and ELI_RS05140 and ELI_RS12585 | -
4-methyl-3-hydroxy-hexanoyl-ACP hydro-lyase | 4-methyl-3-hydroxy-hexanoyl-ACP -> H2O + 4-methyl-trans-hex-2-enoyl-ACP | cytosol | 4.2.1.0 | - | -
4-methyl-trans-hex-2-enoyl-ACP:NAD+ oxidoreductase (A-specific) | NADH + H+ + 4-methyl-trans-hex-2-enoyl-ACP -> NAD + 4-methyl-hexanoyl-ACP | cytosol | 1.3.1.0 | - | -
4-methyl-hexanoyl-ACP:malonyl-[acyl-carrier-protein] C-acyltransferase (decarboxylating) | Malonyl-acyl-carrierprotein- + 4-methyl-hexanoyl-ACP -> CO2 + ACP + 6-methyl-3-oxo-octanoyl-ACP | cytosol | 2.3.1.0 | ELI_RS07075 and fabF | -
6-methyl-3-oxo-octanoyl-ACP:NADP+ oxidoreductase | NADPH + H+ + 6-methyl-3-oxo-octanoyl-ACP <-> NADP + 6-methyl-3-hydroxy-octanoyl-ACP | cytosol | 1.1.1.0 | ELI_RS12915 and fabG and ELI_RS01405 and hdhA and ELI_RS08025 and ELI_RS05140 and ELI_RS12585 | -
6-methyl-3-hydroxy-octanoyl-ACP hydro-lyase | 6-methyl-3-hydroxy-octanoyl-ACP -> H2O + 6-methyl-trans-oct-2-enoyl-ACP | cytosol | 4.2.1.0 | - | -
6-methyl-trans-oct-2-enoyl-ACP:NAD+ oxidoreductase (A-specific) | NADH + H+ + 6-methyl-trans-oct-2-enoyl-ACP -> NAD + 6-methyl-octanoyl-ACP | cytosol | 1.3.1.0 | - | -